Vitamin B6 metabolism in Bacillus megaterium DSM319
Subsystem of AGORA2 Bacillus megaterium DSM319, a genome-scale metabolic model of Bacillus megaterium DSM319, version 2.01. It holds 6 reactions and 8 genes.

- Glyceraldehyde 3-phosphate + L-glutamine + D-ribulose 5-phosphate(2-) => L-glutamate + 3 Water + proton + hydrogenphosphate + Pyridoxal 5-phosphate in the cytosol. Pyridoxine biosynthesis glutamine amidotransferase (EC 2.4.2.-), encoded by g.2568.peg.201 or (g.2568.peg.525 or g.2568.peg.1975).
- L-glutamate + 2-Oxo-3-hydroxy-4-phosphobutanoate <=> 2-Oxoglutarate + O-Phospho-4-hydroxy-L-threonine in the cytosol. O-Phospho-4-hydroxy-L-threonine:2-oxoglutarate aminotransferase (EC 2.6.1.52), encoded by 592022.4.518.peg.
- Water + O-Phospho-4-hydroxy-L-threonine => 4-Hydroxy-L-threonine + hydrogenphosphate in the cytosol. 4-Hydroxy-L-threonine synthase (EC 4.2.3.1), encoded by g.2568.peg.4093 or g.2568.peg.2091.
- ATP + Pyridoxamine => ADP + proton + Pyridoxamine 5-phosphate in the cytosol. Pyridoxamine Kinase (EC 2.7.1.35), encoded by g.2568.peg.4461.
- ATP + Pyridoxal => ADP + proton + Pyridoxal 5-phosphate in the cytosol. Pyridoxal Kinase (EC 2.7.1.35), encoded by 592022.4.peg.5180.
- ATP + Pyridoxine => ADP + proton + Pyridoxine 5-phosphate in the cytosol. Pyridoxine Kinase (EC 2.7.1.35), encoded by g.2568.peg.4461.

Genes: g.2568.peg.4093, g.2568.peg.2091, 592022.4.518.peg, g.2568.peg.201, g.2568.peg.525, g.2568.peg.1975, g.2568.peg.4461, 592022.4.peg.5180